MapMan bin: Cell wall organisation > cellulose > cellulose modification > class-B endo-1,4-beta-glucanase
Species: Oryza sativa ssp. indica
Database: MapMan bin assignment (PLAZA 5.0)
Identifier: 21.1.3.1
Parent bin: Cell wall organisation > cellulose > cellulose modification

Genes assigned to this bin (4):
OsR498G0100782500.01, OsR498G0204716300.01, OsR498G0408639000.01, OsR498G0612029800.01
